A KEGG organism pathway
Organism: Leptospira milleri (Prokaryotes > Bacteria > Spirochaetota > Leptospira)
The steps and any description are KEGG's general ones. This genome's genes are matched to them by orthology.
Only part of this genome's gene assignments is listed here.

Reactions
* 5-Aminopentanoate <=> 5-Oxopentanoate. 5-Aminopentanoate + 2-Oxoglutarate <=> 5-Oxopentanoate + L-Glutamate (R02274, EC 2.6.1.48). Catalysed by 4-aminobutyrate aminotransferase / (S)-3-amino-2-methylpropionate transaminase / 5-aminovalerate transaminase: gabT (AB3N58_12400).
* [Dihydrolipoyllysine-residue succinyltransferase] S-glutaryldihydrolipoyllysine => Glutaryl-CoA. Glutaryl-CoA + Enzyme N6-(dihydrolipoyl)lysine <=> CoA + [Dihydrolipoyllysine-residue succinyltransferase] S-glutaryldihydrolipoyllysine (R02571, EC 2.3.1.61). Catalysed by 2-oxoglutarate dehydrogenase E2 component (dihydrolipoamide succinyltransferase): odhB (AB3N58_04775).
* Enzyme N6-(dihydrolipoyl)lysine => Enzyme N6-(lipoyl)lysine. Enzyme N6-(dihydrolipoyl)lysine + NAD+ <=> Enzyme N6-(lipoyl)lysine + NADH + H+ (R07618, EC 1.8.1.4). Catalysed by dihydrolipoyl dehydrogenase: lpdA (AB3N58_04770), lpdA (AB3N58_13465).

This pathway is Lysine degradation - Leptospira milleri.
KEGG pathway lmil00310
Class: Metabolism > Amino acid metabolism
